Organism: Tenebrio molitor. Proteins placed by automatic annotation (unreviewed entries).

Other members. Genes: GEV33_004918 (A0A8J6HPB7)

Pathway: heparin biosynthesis (glycan metabolism) in Tenebrio molitor.
